Organism: Mogibacterium kristiansenii. Proteins placed by automatic annotation (unreviewed entries).

Sub-pathway: L-leucine from 3-methyl-2-oxobutanoate
Step 1 of 4: 2-isopropylmalate synthase (EC 2.3.3.13). Genes: leuA (FYJ65_01720, A0A6N7XJF5)
  3-methyl-2-oxobutanoate + acetyl-CoA + H2O = (2S)-2-isopropylmalate + CoA + H(+) [RHEA:21524]
Step 2 of 4: 3-isopropylmalate dehydratase (EC 4.2.1.33). Genes: leuC (FYJ65_02305, A0A6N7X3V0)
  (2R,3S)-3-isopropylmalate = (2S)-2-isopropylmalate [RHEA:32287]
Step 3 of 4: 3-isopropylmalate dehydrogenase (EC 1.1.1.85). Genes: leuB (FYJ65_01735, A0A6N7XFS2)
  (2R,3S)-3-isopropylmalate + NAD(+) = 4-methyl-2-oxopentanoate + CO2 + NADH [RHEA:32271]

Pathway: L-leucine biosynthesis (amino-acid biosynthesis) in Mogibacterium kristiansenii.
